AGORA2 Lachnospiraceae nov ERR1203952: Aminosugar metabolism
Organism: Lachnospiraceae nov ERR1203952
15 reactions and 21 genes.
Reactions are grouped by the subsystem they have in other AGORA2 strains.

1. Hexosaminidase, EC 3.2.1.52
   N,N-diacetylchitobiose + H2O <-> 2 N-acetyl-D-glucosamine  (cytoplasm)
   Genes: ERR1203952.contigs.RAST.CDS.892 or ERR1203952.contigs.RAST.CDS.2375
   MetaNetX MNXR5635

2. N-Acetylglucosamine 2-Epimerase, EC 5.1.3.8
   N-acetyl-D-glucosamine <-> N-acetyl-D-mannosamine  (cytoplasm)
   Genes: ERR1203952.contigs.RAST.CDS.329
   KEGG R01207; MetaNetX MNXR95247

3. N-acetylneuraminate synthase, EC 2.5.1.56, 4.1.3.19
   N-acetyl-D-mannosamine + H2O + Phosphoenolpyruvate -> N-acetylneuraminate + phosphate  (cytoplasm)
   Genes: ERR1203952.contigs.RAST.CDS.3149
   MetaNetX MNXR26433

4. CMP Sialic Acid Synthase, EC 2.7.7.43
   N-acetylneuraminate + CTP -> CMP-N-acetyl-beta-neuraminate(2-) + Diphosphate  (cytoplasm)
   Genes: ERR1203952.contigs.RAST.CDS.3148 or ERR1203952.contigs.RAST.CDS.3150
   MetaNetX MNXR68555

5. N-Acetyl-D-Mannosamine Kinase, EC 2.7.1.60
   N-acetyl-D-mannosamine + ATP -> N-acetyl-D-mannosamine 6-phosphate(2-) + ADP + H+  (cytoplasm)
   Genes: ERR1203952.contigs.RAST.CDS.837
   Rhea 25256; KEGG R02705; MetaNetX MNXR95805

6. N-acetylmannosamine 6-phosphate epimerase, EC 5.1.3.9
   N-acetyl-D-mannosamine 6-phosphate(2-) <-> N-acetyl-D-glucosamine 6-phosphate(2-)  (cytoplasm)
   Genes: ERR1203952.contigs.RAST.CDS.842
   MetaNetX MNXR81674

7. N-Acetylglucosamine-6-Phosphate Deacetylase, EC 3.5.1.25
   N-acetyl-D-glucosamine 6-phosphate(2-) + H2O -> Acetate + D-Glucosamine 6-phosphate  (cytoplasm)
   Genes: ERR1203952.contigs.RAST.CDS.387
   Rhea 22939; KEGG R02059; MetaNetX MNXR95528

8. Glucosamine-6-Phosphate Deaminase, EC 3.5.99.6
   D-Glucosamine 6-phosphate + H2O -> D-Fructose 6-phosphate + Ammonium  (cytoplasm)
   Genes: ERR1203952.contigs.RAST.CDS.386
   Rhea 12175; KEGG R00765; MetaNetX MNXR99905

9. Glutamine-Fructose-6-Phosphate Transaminase, EC 2.6.1.16
   D-Fructose 6-phosphate + L-glutamine -> D-Glucosamine 6-phosphate + L-glutamate  (cytoplasm)
   Genes: ERR1203952.contigs.RAST.CDS.49 or ERR1203952.contigs.RAST.CDS.3242
   MetaNetX MNXR100107

10. UDP-N-Acetylglucosamine Diphosphorylase, EC 2.7.7.23
   N-Acetyl-D-glucosamine 1-phosphate + H+ + UTP -> Diphosphate + UDP-N-acetyl-alpha-D-glucosamine(2-)  (cytoplasm)
   Genes: ERR1203952.contigs.RAST.CDS.590 and unknown gene
   MetaNetX MNXR105033

11. UDP-N-acetylglucosamine 2-epimerase, EC 5.1.3.14
   UDP-N-acetyl-alpha-D-glucosamine(2-) <-> UDP-N-acetyl-D-mannosamine  (cytoplasm)
   MetaNetX MNXR55976

12. beta-1,4-N-acetylmannosaminyltransferase, EC 2.4.1.187
   UDP-N-acetyl-D-mannosamine + Undecaprenyl diphospho N-acetyl-glucosamine <-> N-Acetyl-beta-D-mannosaminyl-1,4-N-acetyl-D- glucosaminyldiphosphoundecaprenol + H+ + UDP  (cytoplasm)
   Genes: ERR1203952.contigs.RAST.CDS.3073
   MetaNetX MNXR71097

13. UDP-N-Acetylglucosamine 4-Epimerase, EC 5.1.3.7
   UDP-N-acetyl-alpha-D-glucosamine(2-) <-> UDP-N-acetyl-D-galactosamine(2-)  (cytoplasm)
   Genes: ERR1203952.contigs.RAST.CDS.1473 or ERR1203952.contigs.RAST.CDS.990 or ERR1203952.contigs.RAST.CDS.3125
   MetaNetX MNXR55978

14. UDP-N-acetylglucosamine 1-carboxyvinyltransferase (EC 2.5.1.7)
   Phosphoenolpyruvate + UDP-N-acetyl-alpha-D-glucosamine(2-) <-> phosphate + UDP-N-acetyl-3-O-(1-carboxyvinyl)-D-glucosamine  (cytoplasm)
   Genes: ERR1203952.contigs.RAST.CDS.2402 or ERR1203952.contigs.RAST.CDS.2633
   MetaNetX MNXR55980

15. UDPgalactopyranose mutase, EC 5.4.99.9
   UDP-D-galactose(2-) -> UDP-D-galacto-1,4-furanose  (cytoplasm)
   Genes: ERR1203952.contigs.RAST.CDS.2914 or ERR1203952.contigs.RAST.CDS.993
   MetaNetX MNXR55999